Molybdopterin biosynthesis in Roseivivax halotolerans

Class: Cofactor biosynthesis. Proteins placed by automatic annotation (unreviewed entries).

Member: molybdopterin synthase (EC 2.8.1.12). Genes: SAMN05421853_10660 (A0A1I5YLY6)
  2 [molybdopterin-synthase sulfur-carrier protein]-C-terminal-Gly-aminoethanethioate + cyclic pyranopterin phosphate + H2O = molybdopterin + 2 [molybdopterin-synthase sulfur-carrier protein]-C-terminal Gly-Gly + 2 H(+) [RHEA:26333]
Member: molybdopterin molybdotransferase (EC 2.10.1.1). Genes: SAMN05421853_106165 (A0A1I5YQA2), SAMN05421853_10847 (A0A1I5Z6V9)
  adenylyl-molybdopterin + molybdate = Mo-molybdopterin + AMP + H(+) [RHEA:35047]
Member: GTP 3',8-cyclase (EC 4.1.99.22). Genes: moaA (SAMN05421853_102344, A0A1I5WGQ5)
  GTP + AH2 + S-adenosyl-L-methionine = (8S)-3',8-cyclo-7,8-dihydroguanosine 5'-triphosphate + 5'-deoxyadenosine + L-methionine + A + H(+) [RHEA:49576]
Member: cyclic pyranopterin monophosphate synthase (EC 4.6.1.17). Genes: moaC (SAMN05421853_10848, A0A1I5Z6X7)
  (8S)-3',8-cyclo-7,8-dihydroguanosine 5'-triphosphate = cyclic pyranopterin phosphate + diphosphate [RHEA:49580]
Other members. Genes: SAMN05421853_10449 (A0A1I5XQE4), SAMN05421853_106149 (A0A1I5YPM4)
